# 27 > 5 > 6

Organism: Solanum tuberosum
Source: MapMan bin assignment (Mercator4 v7, UniTato)

27 > 5 > 6 > 2 (2):
- Soltu.DM.11G002890
- Soltu.DM.04G008760

27 > 5 > 6 > 1 (1):
Soltu.DM.11G022880

Identifier: 27.5.6
Parent bin: Multi-process regulation > ROP-GTPase regulatory system
Child terms with annotated genes: 27 > 5 > 6 > 2 (2); 27 > 5 > 6 > 1 (1)
